Fatty acid biosynthesis - Rahnella sikkimica
KEGG pathway rox00061
Organism: Rahnella sikkimica (Prokaryotes > Bacteria > Enterobacteria > Rahnella)
The steps and any description are KEGG's general ones. This genome's genes are matched to them by orthology.
Class: Metabolism > Lipid metabolism

Fatty acid biosynthesis, elongation (module M00083, complete in this genome)
(1) Acetyl-[acyl-carrier protein] + Malonyl-[acyl-carrier protein] => Acetoacetyl-[acp]. Acetyl-[acyl-carrier protein] + Malonyl-[acyl-carrier protein] <=> Acetoacetyl-[acp] + CO2 + Acyl-carrier protein (R04355, EC 2.3.1.179, 2.3.1.41). Catalysed by 3-oxoacyl-[acyl-carrier-protein] synthase I: BV494_01390; 3-oxoacyl-[acyl-carrier-protein] synthase II: BV494_07635, BV494_09710, BV494_17060.
(2) Acetoacetyl-[acp] <=> (3R)-3-Hydroxybutanoyl-[acyl-carrier protein]. (3R)-3-Hydroxybutanoyl-[acyl-carrier protein] + NADP+ <=> Acetoacetyl-[acp] + NADPH + H+ (R04533, EC 1.1.1.100). Catalysed by 3-oxoacyl-[acyl-carrier protein] reductase: BV494_07620, fabG (BV494_09720), BV494_18710, BV494_23135.
(3) (3R)-3-Hydroxybutanoyl-[acyl-carrier protein] <=> But-2-enoyl-[acyl-carrier protein]. (3R)-3-Hydroxybutanoyl-[acyl-carrier protein] <=> But-2-enoyl-[acyl-carrier protein] + H2O (R04428, EC 4.2.1.59). Catalysed by 3-hydroxyacyl-[acyl-carrier protein] dehydratase / trans-2-decenoyl-[acyl-carrier protein] isomerase: BV494_02860; 3-hydroxyacyl-[acyl-carrier-protein] dehydratase: BV494_21325.
(4) But-2-enoyl-[acyl-carrier protein] <=> Butyryl-[acp]. Butyryl-[acp] + NAD+ <=> But-2-enoyl-[acyl-carrier protein] + NADH + H+ (R04429, EC 1.3.1.9). Catalysed by enoyl-[acyl-carrier protein] reductase / trans-2-enoyl-CoA reductase (NAD+): BV494_23565.
(5) Butyryl-[acp] + Malonyl-[acyl-carrier protein] => 3-Oxohexanoyl-[acp]. Butyryl-[acp] + Malonyl-[acyl-carrier protein] <=> 3-Oxohexanoyl-[acp] + CO2 + Acyl-carrier protein (R04952, EC 2.3.1.179, 2.3.1.41). Catalysed by 3-oxoacyl-[acyl-carrier-protein] synthase I: BV494_01390; 3-oxoacyl-[acyl-carrier-protein] synthase II: BV494_07635, BV494_09710, BV494_17060.
(6) 3-Oxohexanoyl-[acp] <=> (3R)-3-Hydroxyhexanoyl-[acyl-carrier protein]. (3R)-3-Hydroxyhexanoyl-[acyl-carrier protein] + NADP+ <=> 3-Oxohexanoyl-[acp] + NADPH + H+ (R04953, EC 1.1.1.100). Catalysed by 3-oxoacyl-[acyl-carrier protein] reductase: BV494_07620, fabG, BV494_18710, BV494_23135.
(7) (3R)-3-Hydroxyhexanoyl-[acyl-carrier protein] <=> trans-Hex-2-enoyl-[acp]. (3R)-3-Hydroxyhexanoyl-[acyl-carrier protein] <=> trans-Hex-2-enoyl-[acp] + H2O (R04954, EC 4.2.1.59). Catalysed by 3-hydroxyacyl-[acyl-carrier protein] dehydratase / trans-2-decenoyl-[acyl-carrier protein] isomerase: BV494_02860; 3-hydroxyacyl-[acyl-carrier-protein] dehydratase: BV494_21325.
(8) trans-Hex-2-enoyl-[acp] <=> Hexanoyl-[acp]. Hexanoyl-[acp] + NAD+ <=> trans-Hex-2-enoyl-[acp] + NADH + H+ (R04955, EC 1.3.1.9). Catalysed by enoyl-[acyl-carrier protein] reductase / trans-2-enoyl-CoA reductase (NAD+): BV494_23565.
(9) Hexanoyl-[acp] + Malonyl-[acyl-carrier protein] => 3-Oxooctanoyl-[acp]. Hexanoyl-[acp] + Malonyl-[acyl-carrier protein] <=> 3-Oxooctanoyl-[acp] + CO2 + Acyl-carrier protein (R04957, EC 2.3.1.179, 2.3.1.41). Catalysed by 3-oxoacyl-[acyl-carrier-protein] synthase I: BV494_01390; 3-oxoacyl-[acyl-carrier-protein] synthase II: BV494_07635, BV494_09710, BV494_17060.
(10) 3-Oxooctanoyl-[acp] <=> (3R)-3-Hydroxyoctanoyl-[acyl-carrier protein]. (3R)-3-Hydroxyoctanoyl-[acyl-carrier protein] + NADP+ <=> 3-Oxooctanoyl-[acp] + NADPH + H+ (R04536, EC 1.1.1.100). Catalysed by 3-oxoacyl-[acyl-carrier protein] reductase: BV494_07620, fabG, BV494_18710, BV494_23135.
(11) (3R)-3-Hydroxyoctanoyl-[acyl-carrier protein] <=> trans-Oct-2-enoyl-[acp]. (3R)-3-Hydroxyoctanoyl-[acyl-carrier protein] <=> trans-Oct-2-enoyl-[acp] + H2O (R04537, EC 4.2.1.59). Catalysed by 3-hydroxyacyl-[acyl-carrier protein] dehydratase / trans-2-decenoyl-[acyl-carrier protein] isomerase: BV494_02860; 3-hydroxyacyl-[acyl-carrier-protein] dehydratase: BV494_21325.
(12) trans-Oct-2-enoyl-[acp] <=> Octanoyl-[acp]. Octanoyl-[acp] + NAD+ <=> trans-Oct-2-enoyl-[acp] + NADH + H+ (R04958, EC 1.3.1.9). Catalysed by enoyl-[acyl-carrier protein] reductase / trans-2-enoyl-CoA reductase (NAD+): BV494_23565.
(13) Octanoyl-[acp] + Malonyl-[acyl-carrier protein] => 3-Oxodecanoyl-[acp]. Octanoyl-[acp] + Malonyl-[acyl-carrier protein] <=> 3-Oxodecanoyl-[acp] + CO2 + Acyl-carrier protein (R04960, EC 2.3.1.179, 2.3.1.41). Catalysed by 3-oxoacyl-[acyl-carrier-protein] synthase I: BV494_01390; 3-oxoacyl-[acyl-carrier-protein] synthase II: BV494_07635, BV494_09710, BV494_17060.
(14) 3-Oxodecanoyl-[acp] <=> (3R)-3-Hydroxydecanoyl-[acyl-carrier protein]. (3R)-3-Hydroxydecanoyl-[acyl-carrier protein] + NADP+ <=> 3-Oxodecanoyl-[acp] + NADPH (R04534, EC 1.1.1.100). Catalysed by 3-oxoacyl-[acyl-carrier protein] reductase: BV494_07620, fabG, BV494_18710, BV494_23135.
(15) (3R)-3-Hydroxydecanoyl-[acyl-carrier protein] <=> trans-Dec-2-enoyl-[acp]. (3R)-3-Hydroxydecanoyl-[acyl-carrier protein] <=> trans-Dec-2-enoyl-[acp] + H2O (R04535, EC 4.2.1.59). Catalysed by 3-hydroxyacyl-[acyl-carrier protein] dehydratase / trans-2-decenoyl-[acyl-carrier protein] isomerase: BV494_02860; 3-hydroxyacyl-[acyl-carrier-protein] dehydratase: BV494_21325.
(16) trans-Dec-2-enoyl-[acp] <=> Decanoyl-[acp]. Decanoyl-[acp] + NAD+ <=> trans-Dec-2-enoyl-[acp] + NADH + H+ (R04961, EC 1.3.1.9). Catalysed by enoyl-[acyl-carrier protein] reductase / trans-2-enoyl-CoA reductase (NAD+): BV494_23565.
(17) Decanoyl-[acp] + Malonyl-[acyl-carrier protein] => 3-Oxododecanoyl-[acp]. Decanoyl-[acp] + Malonyl-[acyl-carrier protein] <=> 3-Oxododecanoyl-[acp] + CO2 + Acyl-carrier protein (R04963, EC 2.3.1.179, 2.3.1.41). Catalysed by 3-oxoacyl-[acyl-carrier-protein] synthase I: BV494_01390; 3-oxoacyl-[acyl-carrier-protein] synthase II: BV494_07635, BV494_09710, BV494_17060.
(18) 3-Oxododecanoyl-[acp] <=> (3R)-3-Hydroxydodecanoyl-[acyl-carrier protein]. (3R)-3-Hydroxydodecanoyl-[acyl-carrier protein] + NADP+ <=> 3-Oxododecanoyl-[acp] + NADPH + H+ (R04964, EC 1.1.1.100). Catalysed by 3-oxoacyl-[acyl-carrier protein] reductase: BV494_07620, fabG, BV494_18710, BV494_23135.
(19) (3R)-3-Hydroxydodecanoyl-[acyl-carrier protein] <=> trans-Dodec-2-enoyl-[acp]. (3R)-3-Hydroxydodecanoyl-[acyl-carrier protein] <=> trans-Dodec-2-enoyl-[acp] + H2O (R04965, EC 4.2.1.59). Catalysed by 3-hydroxyacyl-[acyl-carrier protein] dehydratase / trans-2-decenoyl-[acyl-carrier protein] isomerase: BV494_02860; 3-hydroxyacyl-[acyl-carrier-protein] dehydratase: BV494_21325.
(20) trans-Dodec-2-enoyl-[acp] <=> Dodecanoyl-[acyl-carrier protein]. Dodecanoyl-[acyl-carrier protein] + NAD+ <=> trans-Dodec-2-enoyl-[acp] + NADH + H+ (R04724, EC 1.3.1.9). Catalysed by enoyl-[acyl-carrier protein] reductase / trans-2-enoyl-CoA reductase (NAD+): BV494_23565.
(21) Dodecanoyl-[acyl-carrier protein] + Malonyl-[acyl-carrier protein] => 3-Oxotetradecanoyl-[acp]. Dodecanoyl-[acyl-carrier protein] + Malonyl-[acyl-carrier protein] <=> 3-Oxotetradecanoyl-[acp] + CO2 + Acyl-carrier protein (R04726, EC 2.3.1.179, 2.3.1.41). Catalysed by 3-oxoacyl-[acyl-carrier-protein] synthase I: BV494_01390; 3-oxoacyl-[acyl-carrier-protein] synthase II: BV494_07635, BV494_09710, BV494_17060.
(22) 3-Oxotetradecanoyl-[acp] <=> (3R)-3-Hydroxytetradecanoyl-[acyl-carrier protein]. (3R)-3-Hydroxytetradecanoyl-[acyl-carrier protein] + NADP+ <=> 3-Oxotetradecanoyl-[acp] + NADPH + H+ (R04566, EC 1.1.1.100). Catalysed by 3-oxoacyl-[acyl-carrier protein] reductase: BV494_07620, fabG, BV494_18710, BV494_23135.
(23) (3R)-3-Hydroxytetradecanoyl-[acyl-carrier protein] <=> trans-Tetradec-2-enoyl-[acp]. (3R)-3-Hydroxytetradecanoyl-[acyl-carrier protein] <=> trans-Tetradec-2-enoyl-[acp] + H2O (R04568, EC 4.2.1.59). Catalysed by 3-hydroxyacyl-[acyl-carrier protein] dehydratase / trans-2-decenoyl-[acyl-carrier protein] isomerase: BV494_02860; 3-hydroxyacyl-[acyl-carrier-protein] dehydratase: BV494_21325.
(24) trans-Tetradec-2-enoyl-[acp] <=> Tetradecanoyl-[acp]. Tetradecanoyl-[acp] + NAD+ <=> trans-Tetradec-2-enoyl-[acp] + NADH + H+ (R04966, EC 1.3.1.9). Catalysed by enoyl-[acyl-carrier protein] reductase / trans-2-enoyl-CoA reductase (NAD+): BV494_23565.
(25) Tetradecanoyl-[acp] + Malonyl-[acyl-carrier protein] => 3-Oxohexadecanoyl-[acp]. Tetradecanoyl-[acp] + Malonyl-[acyl-carrier protein] <=> 3-Oxohexadecanoyl-[acp] + CO2 + Acyl-carrier protein (R04968, EC 2.3.1.179, 2.3.1.41). Catalysed by 3-oxoacyl-[acyl-carrier-protein] synthase I: BV494_01390; 3-oxoacyl-[acyl-carrier-protein] synthase II: BV494_07635, BV494_09710, BV494_17060.
(26) 3-Oxohexadecanoyl-[acp] <=> (3R)-3-Hydroxypalmitoyl-[acyl-carrier protein]. (3R)-3-Hydroxypalmitoyl-[acyl-carrier protein] + NADP+ <=> 3-Oxohexadecanoyl-[acp] + NADPH + H+ (R04543, EC 1.1.1.100). Catalysed by 3-oxoacyl-[acyl-carrier protein] reductase: BV494_07620, fabG, BV494_18710, BV494_23135.
(27) (3R)-3-Hydroxypalmitoyl-[acyl-carrier protein] <=> trans-Hexadec-2-enoyl-[acp]. (3R)-3-Hydroxypalmitoyl-[acyl-carrier protein] <=> trans-Hexadec-2-enoyl-[acp] + H2O (R04544, EC 4.2.1.59). Catalysed by 3-hydroxyacyl-[acyl-carrier protein] dehydratase / trans-2-decenoyl-[acyl-carrier protein] isomerase: BV494_02860; 3-hydroxyacyl-[acyl-carrier-protein] dehydratase: BV494_21325.
(28) trans-Hexadec-2-enoyl-[acp] <=> Hexadecanoyl-[acp]. Hexadecanoyl-[acp] + NAD+ <=> trans-Hexadec-2-enoyl-[acp] + NADH + H+ (R04969, EC 1.3.1.9). Catalysed by enoyl-[acyl-carrier protein] reductase / trans-2-enoyl-CoA reductase (NAD+): BV494_23565.

Fatty acid biosynthesis, initiation (module M00082, complete in this genome)
(1) Acetyl-CoA <=> Malonyl-CoA. ATP + Acetyl-CoA + HCO3- <=> ADP + Orthophosphate + Malonyl-CoA (R00742, EC 6.4.1.2). Catalysed by acetyl-CoA carboxylase, biotin carboxylase subunit: BV494_18870; acetyl-CoA carboxylase carboxyl transferase subunit alpha: BV494_21350; acetyl-CoA carboxylase carboxyl transferase subunit beta: BV494_01465; acetyl-CoA carboxylase biotin carboxyl carrier protein: BV494_18875, BV494_22450.
(2) Malonyl-CoA => Malonyl-[acyl-carrier protein]. Malonyl-CoA + Acyl-carrier protein <=> CoA + Malonyl-[acyl-carrier protein] (R01626, EC 2.3.1.39). Catalysed by [acyl-carrier-protein] S-malonyltransferase: BV494_09725, BV494_23075.
(3) From the substrate of step 1: Acetyl-CoA => Acetyl-[acyl-carrier protein]. Reaction R01624. No gene is listed for this step.
(4) Acetyl-[acyl-carrier protein] + Malonyl-[acyl-carrier protein] => Acetoacetyl-[acp]. Reaction R04355 (BV494_01390, BV494_07635, BV494_09710, BV494_17060), as in step 1 of module M00083.
  Alternative to steps 3-4: Acetyl-CoA + Malonyl-[acyl-carrier protein] => Acetoacetyl-[acp]. Acetyl-CoA + Malonyl-[acyl-carrier protein] <=> Acetoacetyl-[acp] + CoA + CO2 (R10707, EC 2.3.1.180). Catalysed by 3-oxoacyl-[acyl-carrier-protein] synthase III: BV494_09730.

Further reactions
  Hexadecanoic acid => Palmitoyl-CoA. ATP + Hexadecanoic acid + CoA <=> AMP + Palmitoyl-CoA + Diphosphate (R01280, EC 6.2.1.3). Catalysed by long-chain-fatty-acid---CoA ligase: BV494_04440, BV494_13505.
  Acyl-[acyl-carrier protein] + Malonyl-[acyl-carrier protein] => 3-Oxoacyl-[acyl-carrier protein]. Acyl-[acyl-carrier protein] + Malonyl-[acyl-carrier protein] <=> 3-Oxoacyl-[acyl-carrier protein] + CO2 + Acyl-carrier protein (R02768, EC 2.3.1.179, 2.3.1.41). Catalysed by 3-oxoacyl-[acyl-carrier-protein] synthase I: BV494_01390; 3-oxoacyl-[acyl-carrier-protein] synthase II: BV494_07635, BV494_09710, BV494_17060.
  3-Oxoacyl-[acyl-carrier protein] <=> (3R)-3-Hydroxyacyl-[acyl-carrier protein]. (3R)-3-Hydroxyacyl-[acyl-carrier protein] + NADP+ <=> 3-Oxoacyl-[acyl-carrier protein] + NADPH + H+ (R02767, EC 1.1.1.100). Catalysed by 3-oxoacyl-[acyl-carrier protein] reductase: BV494_07620, fabG, BV494_18710, BV494_23135.
  (3R)-3-Hydroxyacyl-[acyl-carrier protein] <=> trans-2,3-Dehydroacyl-[acyl-carrier protein]. (3R)-3-Hydroxyacyl-[acyl-carrier protein] <=> trans-2,3-Dehydroacyl-[acyl-carrier protein] + H2O (R10208, EC 4.2.1.59). Catalysed by 3-hydroxyacyl-[acyl-carrier protein] dehydratase / trans-2-decenoyl-[acyl-carrier protein] isomerase: BV494_02860; 3-hydroxyacyl-[acyl-carrier-protein] dehydratase: BV494_21325.
  trans-2,3-Dehydroacyl-[acyl-carrier protein] <=> Acyl-[acyl-carrier protein]. Acyl-[acyl-carrier protein] + NAD+ <=> trans-2,3-Dehydroacyl-[acyl-carrier protein] + NADH + H+ (R01403, EC 1.3.1.9). Catalysed by enoyl-[acyl-carrier protein] reductase / trans-2-enoyl-CoA reductase (NAD+): BV494_23565.
  Hexadecanoyl-[acp] + Malonyl-[acyl-carrier protein] => 3-Oxostearoyl-[acp]. Hexadecanoyl-[acp] + Malonyl-[acyl-carrier protein] <=> 3-Oxostearoyl-[acp] + Acyl-carrier protein + CO2 (R07762, EC 2.3.1.179, 2.3.1.41). Catalysed by 3-oxoacyl-[acyl-carrier-protein] synthase I: BV494_01390; 3-oxoacyl-[acyl-carrier-protein] synthase II: BV494_07635, BV494_09710, BV494_17060.
  3-Oxostearoyl-[acp] <=> (3R)-3-Hydroxyoctadecanoyl-[acyl-carrier protein]. 3-Oxostearoyl-[acp] + NADPH + H+ <=> (3R)-3-Hydroxyoctadecanoyl-[acyl-carrier protein] + NADP+ (R07763, EC 1.1.1.100). Catalysed by 3-oxoacyl-[acyl-carrier protein] reductase: BV494_07620, fabG, BV494_18710, BV494_23135.
  (3R)-3-Hydroxyoctadecanoyl-[acyl-carrier protein] <=> (2E)-Octadecenoyl-[acp]. (3R)-3-Hydroxyoctadecanoyl-[acyl-carrier protein] <=> (2E)-Octadecenoyl-[acp] + H2O (R07764, EC 2.3.1.-, 4.2.1.-). Catalysed by 3-hydroxyacyl-[acyl-carrier-protein] dehydratase: BV494_21325.
  trans-Dec-2-enoyl-[acp] <=> cis-Dec-3-enoyl-[acp] (R07639, EC 5.3.3.14). Catalysed by 3-hydroxyacyl-[acyl-carrier protein] dehydratase / trans-2-decenoyl-[acyl-carrier protein] isomerase: BV494_02860.
  Long-chain fatty acid => Long-chain acyl-CoA. ATP + Long-chain fatty acid + CoA <=> AMP + Diphosphate + Long-chain acyl-CoA (R00390, EC 6.2.1.3). Catalysed by long-chain-fatty-acid---CoA ligase: BV494_04440, BV494_13505.

Other genes on the map
  BV494_07625: acyl carrier protein [K02078]
  BV494_09715: acyl carrier protein [K02078]
  BV494_23125: acyl carrier protein [K02078]

Compounds on the reference map, across all species
Acetyl-CoA; Malonyl-CoA; Palmitoyl-CoA; Acyl-[acyl-carrier protein]; Acyl-carrier protein; Hexadecanoic acid; Malonate; Long-chain fatty acid; 3-Oxoacyl-[acyl-carrier protein]; trans-2,3-Dehydroacyl-[acyl-carrier protein]; (9Z)-Octadecenoic acid; Oleoyl-[acyl-carrier protein]; Malonyl-[acyl-carrier protein]; (3R)-3-Hydroxyacyl-[acyl-carrier protein]; Octadecanoic acid; Decanoic acid; Dodecanoic acid; Long-chain acyl-CoA; Acetyl-[acyl-carrier protein]; Octadecanoyl-[acyl-carrier protein]; cis-Dec-3-enoyl-[acp]; But-2-enoyl-[acyl-carrier protein]; (3R)-3-Hydroxybutanoyl-[acyl-carrier protein]; (3R)-3-Hydroxydecanoyl-[acyl-carrier protein]; (3R)-3-Hydroxyoctanoyl-[acyl-carrier protein]; (3R)-3-Hydroxypalmitoyl-[acyl-carrier protein]; (3R)-3-Hydroxytetradecanoyl-[acyl-carrier protein]; Dodecanoyl-[acyl-carrier protein]; Acetoacetyl-[acp]; Butyryl-[acp]; 3-Oxohexanoyl-[acp]; (3R)-3-Hydroxyhexanoyl-[acyl-carrier protein]; trans-Hex-2-enoyl-[acp]; Hexanoyl-[acp]; 3-Oxooctanoyl-[acp]; trans-Oct-2-enoyl-[acp]; Octanoyl-[acp]; 3-Oxodecanoyl-[acp]; trans-Dec-2-enoyl-[acp]; Decanoyl-[acp]; 3-Oxododecanoyl-[acp]; (3R)-3-Hydroxydodecanoyl-[acyl-carrier protein]; trans-Dodec-2-enoyl-[acp]; 3-Oxotetradecanoyl-[acp]; trans-Tetradec-2-enoyl-[acp]; Tetradecanoyl-[acp]; 3-Oxohexadecanoyl-[acp]; trans-Hexadec-2-enoyl-[acp]; Hexadecanoyl-[acp]; Octanoic acid; Tetradecanoic acid; (9Z)-Hexadecenoic acid; 3-Oxostearoyl-[acp]; (3R)-3-Hydroxyoctadecanoyl-[acyl-carrier protein]; (2E)-Octadecenoyl-[acp]; Hexadecenoyl-[acyl-carrier protein]; Long-chain acyl-[acyl-carrier protein]; n-7 Unsaturated acyl-[acyl-carrier protein]

Modules complete in this genome
  beta-Oxidation, acyl-CoA synthesis (M00086)
  Fatty acid biosynthesis, initiation (M00082)
  Fatty acid biosynthesis, elongation (M00083)

Related pathways
  Citrate cycle (TCA cycle); Fatty acid degradation; beta-Alanine metabolism; Glycerolipid metabolism; Glycerophospholipid metabolism; Pyruvate metabolism; Lipoic acid metabolism
